Organism: Carica papaya
Source: MapMan bin assignment (PLAZA 5.0)

Genes assigned to this bin (1):
- Cpa.g.sc65.97

MapMan bin: Cellular respiration > oxidative phosphorylation > ATP synthase complex > peripheral MF1 subcomplex > subunit beta
Identifier: 2.4.6.2.2
Parent bin: Cellular respiration > oxidative phosphorylation > ATP synthase complex > peripheral MF1 subcomplex
